Organism: Desulfosudis oleivorans Hxd3. Proteins placed by automatic annotation (unreviewed entries).

Member: phosphoenolpyruvate carboxykinase (GTP) (EC 4.1.1.32). Genes: pckG (Dole_0376, A8ZT22)
  oxaloacetate + GTP = phosphoenolpyruvate + GDP + CO2 [RHEA:10388]
Member: pyruvate, water dikinase (EC 2.7.9.2). Genes: Dole_2393 (A8ZVL0), Dole_1355 (A8ZYQ4)
  pyruvate + ATP + H2O = phosphoenolpyruvate + AMP + phosphate + 2 H(+) [RHEA:11364]
Member: triose-phosphate isomerase (EC 5.3.1.1). Genes: tpiA (Dole_0499, A8ZTP5)
  D-glyceraldehyde 3-phosphate = dihydroxyacetone phosphate [RHEA:18585]

Pathway: gluconeogenesis (carbohydrate biosynthesis) in Desulfosudis oleivorans Hxd3.
